beta-Alanine metabolism - Adhaeribacter radiodurans
KEGG pathway add00410
Organism: Adhaeribacter radiodurans (Prokaryotes > Bacteria > Bacteroidota > Adhaeribacter)
Projected from a reference pathway through KEGG orthologs, so not all of it need apply to this organism.
Class: Metabolism > Metabolism of other amino acids

## Reactions
* Propanoyl-CoA <=> Propenoyl-CoA. Electron-transferring flavoprotein + Propanoyl-CoA <=> Reduced electron-transferring flavoprotein + Propenoyl-CoA (R04432, EC 1.3.8.1). Catalysed by butyryl-CoA dehydrogenase: HUW48_26285.
* Propenoyl-CoA <=> 3-Hydroxypropionyl-CoA. 3-Hydroxypropionyl-CoA <=> Propenoyl-CoA + H2O (R03045, EC 4.2.1.17). Catalysed by enoyl-CoA hydratase: HUW48_07770.
* beta-Alanine => Pantothenate. ATP + (R)-Pantoate + beta-Alanine <=> AMP + Diphosphate + Pantothenate (R02473, EC 6.3.2.1). Catalysed by pantoate--beta-alanine ligase: HUW48_24610.
* L-Aspartate => beta-Alanine. L-Aspartate <=> beta-Alanine + CO2 (R00489, EC 4.1.1.11). Catalysed by aspartate 1-decarboxylase: HUW48_24615.
